Steroid degradation - Pseudomonas poae
KEGG pathway ppz00984
Organism: Pseudomonas poae (Prokaryotes > Bacteria > other Gammaproteobacteria > Pseudomonas)
Projected from a reference pathway through KEGG orthologs, so not all of it need apply to this organism.
Class: Metabolism > Xenobiotics biodegradation and metabolism

Reactions:
- 3-[(3aS,4S,5R,7aS)-5-Hydroxy-7a-methyl-1-oxooctahydro-1H-inden-4-yl]-3-oxopropanoyl-CoA => Acetyl-CoA + (3aS,4S,5R,7aS)-5-Hydroxy-7a-methyl-1-oxooctahydro-1H-indene-4-carboxyl-CoA. 3-[(3aS,4S,5R,7aS)-5-Hydroxy-7a-methyl-1-oxooctahydro-1H-inden-4-yl]-3-oxopropanoyl-CoA + CoA <=> (3aS,4S,5R,7aS)-5-Hydroxy-7a-methyl-1-oxooctahydro-1H-indene-4-carboxyl-CoA + Acetyl-CoA (R13479, EC 2.3.1.16). Catalysed by acetyl-CoA acyltransferase: fadA (H045_04285), H045_12580.
- 9-Carboxy-6-methyl-3,7-dioxononanoyl-CoA => Acetyl-CoA + 7-Carboxy-4-methyl-5-oxoheptanoyl-CoA. 9-Carboxy-6-methyl-3,7-dioxononanoyl-CoA + CoA <=> 7-Carboxy-4-methyl-5-oxoheptanoyl-CoA + Acetyl-CoA (R13483, EC 2.3.1.16). Catalysed by acetyl-CoA acyltransferase: fadA, H045_12580.
- 3,24-Dioxocholest-4-en-26-oyl-CoA => Propanoyl-CoA + 3-Oxochol-4-en-24-oyl-CoA. 3,24-Dioxocholest-4-en-26-oyl-CoA + CoA <=> 3-Oxochol-4-en-24-oyl-CoA + Propanoyl-CoA (R13467, EC 2.3.1.16). Catalysed by acetyl-CoA acyltransferase: fadA, H045_12580.
- 3,22-Dioxochol-4-en-24-oyl-CoA => Acetyl-CoA + 3-Oxopregnene-20-carboxyl-CoA. 3,22-Dioxochol-4-en-24-oyl-CoA + CoA <=> 3-Oxopregnene-20-carboxyl-CoA + Acetyl-CoA (R13471, EC 2.3.1.16). Catalysed by acetyl-CoA acyltransferase: fadA, H045_12580.
